Path2Models BMID000000142254: Porphyrin and chlorophyll metabolism
Organism: Leishmania donovani
8 reactions and 6 genes.
The model assigns no subsystems; reactions are grouped by the KEGG pathway of their KEGG reaction, so a group may be only a fragment of its pathway. Arrows are two-way because the pipeline did not curate directions.

- H2O + heme b + Farnesyl diphosphate ⇌ diphosphate(3-) + ferroheme o in the intracellular. protoheme IX farnesyltransferase (EC 2.5.1.-), encoded by LDBPK_231920.
- ferroheme o ⇌ heme a in the intracellular. R07412, encoded by LDBPK_282880.
- ATP + L-glutamate + tRNA(Glu) ⇌ diphosphate(3-) + AMP + L-glutamyl-tRNA(Glu) in the intracellular. L-glutamate:tRNA(Glu) ligase (AMP-forming) (EC 6.1.1.17, 6.1.1.24), encoded by LDBPK_303290.
- 2 H(+) + heme b ⇌ Fe(2+) + Protoporphyrin in the intracellular. protoheme ferro-lyase (protoporphyrin-forming) (EC 4.99.1.1), encoded by LDBPK_171580.
- Protoporphyrin + 3 Menaquinol ⇌ protoporphyrinogen(2-) + 3 Menaquinone in the intracellular. protoporphyrinogen IX:menaquinone oxidoreductase (EC 1.3.5.3), encoded by LDBPK_061340.
- 2 H(+) + dioxygen + coproporphyrinogen III(4-) ⇌ 2 CO(2) + 2 H2O + protoporphyrinogen(2-) in the intracellular. Coproporphyrinogen:oxygen oxidoreductase(decarboxylating) (EC 1.3.3.3), encoded by LDBPK_061330.
- 2 CO(2) + 2 5'-deoxyadenosine + protoporphyrinogen(2-) + 2 L-methionine zwitterion ⇌ 2 S-adenosyl-L-methionine + coproporphyrinogen III(4-) in the intracellular. coproporphyrinogen-III:S-adenosyl-L-methionine oxidoreductase(decarboxylating) (EC 1.3.99.22), encoded by LDBPK_061330.
- 3 hydrogen peroxide + Protoporphyrin ⇌ protoporphyrinogen(2-) + 3 dioxygen in the intracellular. protoporphyrinogen-IX:oxygen oxidoreductase (EC 1.3.3.4), encoded by LDBPK_061340.